Organism: Brachypodium distachyon
Source: MapMan bin assignment (PLAZA 5.0)

Genes assigned to this bin (4):
- LOC100825851 (zinc finger CCCH domain-containing protein 19)
- LOC100827902 (protein TRI1)
- LOC100831587 (upstream activation factor subunit spp27)
- LOC100845539 (upstream activation factor subunit UAF30)

MapMan bin: Chromatin organisation > organelle machinery > SWI-B chromatin-remodeling complexes > component SWIB
Identifier: 12.6.1.1
Parent bin: Chromatin organisation > organelle machinery > SWI-B chromatin-remodeling complexes
